# Cytoskeleton organisation > microfilament network > myosin microfilament-based motor protein activities > myosin receptor (MyoB)

Organism: Eucalyptus grandis
Source: MapMan bin assignment (PLAZA 5.0)

Genes assigned to this bin (3):
- LOC104422160 (hypothetical protein)
- LOC104432519 (myosin-binding protein 1)
- LOC104453689 (myosin-binding protein 2)

Identifier: 20.2.4.3
Parent bin: Cytoskeleton organisation > microfilament network > myosin microfilament-based motor protein activities
